Organism: Polaribacter butkevichii. Proteins placed by automatic annotation (unreviewed entries).

Other members. Genes: BTO14_09520 (A0A2P6CF51)

Pathway: dimethylallyl diphosphate biosynthesis (isoprenoid biosynthesis) in Polaribacter butkevichii.
